Organism: Daucus carota
Source: MapMan bin assignment (PLAZA 5.0)

Genes assigned to this bin (1):
- DCAR_003847

MapMan bin: RNA processing > mRNA silencing > miRNA/siRNA methyltransferase (HEN1)
Identifier: 16.9.3
Parent bin: RNA processing > mRNA silencing
